A KEGG organism pathway
Organism: Sinorhizobium alkalisoli (Prokaryotes > Bacteria > Alphaproteobacteria > Sinorhizobium)
Projected from a reference pathway through KEGG orthologs, so not all of it need apply to this organism.

## Interactions and regulation (reference wiring, genes placed by orthology)
* Key: -> activation, -| inhibition, => induced expression, =| repressed expression, --- binding, -+- dissociation, ..> indirect effect, -/- lost interaction, ... state change.
* EKH55_5173 [ptsI] -> EKH55_3309 [ptsH]/EKH55_5172 [ptsH] (phosphorylation)
* EKH55_3309 [ptsH]/EKH55_5172 [ptsH] -> EKH55_3310 [manXa] (phosphorylation)
* EKH55_3310 [manXa] is linked to D-Mannose 6-phosphate (relation type not given)
* D-Mannose is linked to EKH55_3310 [manXa] (relation type not given)
* Nitrogen is linked to EKH55_0012 [ptsN] (relation type not given)

## Genes
* EKH55_5173: Phosphoenolpyruvate-protein phosphotransferase of PTS system [K08483; EC 2.7.3.9]
* EKH55_3309: Phosphocarrier protein, nitrogen regulation associated [K02784]
* EKH55_5172: DHA-specific phosphocarrier protein HPr [K02784]
* EKH55_3310: PTS system permease (IIAMan), nitrogen regulatory IIA protein [K02793; EC 2.7.1.191]
* EKH55_2572: Phosphoenolpyruvate-protein phosphotransferase, nitrogen regulation associated [K08484; EC 2.7.3.9]
* EKH55_0012: PTS system nitrogen-specific IIA component, PtsN [K02806; EC 2.7.1.-]

The pathway described above: Phosphotransferase system (PTS) - Sinorhizobium alkalisoli
KEGG pathway eak02060
Class: Environmental Information Processing > Membrane transport
